A KEGG organism pathway
Organism: Spirosoma rhododendri (Prokaryotes > Bacteria > Bacteroidota > Spirosoma)
Projected from a reference pathway through KEGG orthologs, so not all of it need apply to this organism.

[Reactions]
  alpha-Aminopropiononitrile => Alanine. alpha-Aminopropiononitrile + 2 H2O <=> Alanine + Ammonia (R03542, EC 3.5.5.1). Catalysed by nitrilase: HH216_18315.
  gamma-Amino-gamma-cyanobutanoate => Glutamate. gamma-Amino-gamma-cyanobutanoate + 2 H2O <=> Glutamate + Ammonia (R01887, EC 3.5.5.1). Catalysed by nitrilase: HH216_18315.
  L-Asparagine => L-Aspartate. L-Asparagine + H2O <=> L-Aspartate + Ammonia (R00485, EC 3.5.1.1). Catalysed by L-asparaginase: HH216_16790; L-asparaginase / beta-aspartyl-peptidase: HH216_05930.
  3-Cyano-L-alanine => gamma-Glutamyl-beta-cyanoalanine. 3-Cyano-L-alanine + L-Glutamate <=> gamma-Glutamyl-beta-cyanoalanine + H2O (R03970, EC 2.3.2.2). Catalysed by gamma-glutamyltranspeptidase / glutathione hydrolase: ggt (HH216_03705).
  3-Aminopropiononitrile => gamma-Glutamyl-beta-aminopropiononitrile. 3-Aminopropiononitrile + L-Glutamate <=> gamma-Glutamyl-beta-aminopropiononitrile + H2O (R03971, EC 2.3.2.2). Catalysed by gamma-glutamyltranspeptidase / glutathione hydrolase: ggt.
  Dhurrin => (S)-4-Hydroxymandelonitrile. Dhurrin + H2O <=> (S)-4-Hydroxymandelonitrile + beta-D-Glucose (R10035, EC 3.2.1.21). Catalysed by beta-glucosidase: HH216_08325, HH216_19625; beta-glucosidase: HH216_00480.
  Glycine <=> L-Serine. 5,10-Methylenetetrahydrofolate + Glycine + H2O <=> Tetrahydrofolate + L-Serine (R00945, EC 2.1.2.1). Catalysed by glycine hydroxymethyltransferase: HH216_07810.
  Prunasin => Mandelonitrile. Prunasin + H2O <=> Mandelonitrile + D-Glucose (R02558, EC 3.2.1.21). Catalysed by beta-glucosidase: HH216_08325, HH216_19625; beta-glucosidase: HH216_00480.
  Amygdalin => Prunasin. Prunasin + D-Glucose <=> Amygdalin + H2O (R02985, EC 3.2.1.21). Catalysed by beta-glucosidase: HH216_08325, HH216_19625; beta-glucosidase: HH216_00480.
  Lotaustralin => (2R)-2-Hydroxy-2-methylbutanenitrile. Lotaustralin + H2O <=> (2R)-2-Hydroxy-2-methylbutanenitrile + beta-D-Glucose (R10039, EC 3.2.1.21). Catalysed by beta-glucosidase: HH216_08325, HH216_19625; beta-glucosidase: HH216_00480.
  Linamarin => Acetone cyanohydrin. Linamarin + H2O <=> Acetone cyanohydrin + beta-D-Glucose (R10040, EC 3.2.1.21). Catalysed by beta-glucosidase: HH216_08325, HH216_19625; beta-glucosidase: HH216_00480.

Name of this pathway: Cyanoamino acid metabolism - Spirosoma rhododendri
KEGG pathway srho00460
Class: Metabolism > Metabolism of other amino acids
